Purine nucleoside salvage in Rhizobium deserti

Class: Purine metabolism. Proteins placed by automatic annotation (unreviewed entries).

Other members. Genes: E2F50_14720 (A0A4R5UHX5)
